A KEGG organism pathway
Organism: Gracilibacillus salitolerans (Prokaryotes > Bacteria > Bacilli > Gracilibacillus)
Genes are placed on KEGG's reference pathway by orthology. The organism may not use every step.

[Reaction sequence 1 (genes listed for only part of it)]
1. D-Glucose 1-phosphate => dTDP-glucose. dTTP + D-Glucose 1-phosphate <=> Diphosphate + dTDP-glucose (R02328, EC 2.7.7.24). Catalysed by glucose-1-phosphate thymidylyltransferase: GI584_20130, rfbA (GI584_08510).
2. dTDP-glucose => dTDP-4-oxo-6-deoxy-D-glucose. dTDP-glucose <=> dTDP-4-oxo-6-deoxy-D-glucose + H2O (R06513, EC 4.2.1.46). Catalysed by dTDP-glucose 4,6-dehydratase: rfbB (GI584_08515).
3. dTDP-4-oxo-6-deoxy-D-glucose => dTDP-4-dehydro-beta-L-rhamnose. Reaction R06514. No gene is listed for this step.
4. dTDP-4-dehydro-beta-L-rhamnose => dTDP-L-rhamnose. Reaction R02777. No gene is listed for this step.

This pathway is Polyketide sugar unit biosynthesis - Gracilibacillus salitolerans.
KEGG pathway grc00523
Class: Metabolism > Metabolism of terpenoids and polyketides
